Carbapenem biosynthesis - Thermovibrio ammonificans
KEGG pathway tam00332
Organism: Thermovibrio ammonificans (Prokaryotes > Bacteria > Aquificota > Thermovibrio)
The steps and any description are KEGG's general ones. This genome's genes are matched to them by orthology.
Class: Metabolism > Biosynthesis of other secondary metabolites

## Reactions
L-Glutamate => L-Glutamyl 5-phosphate. ATP + L-Glutamate <=> ADP + L-Glutamyl 5-phosphate (R00239, EC 2.7.2.11). Catalysed by glutamate 5-kinase: Theam_1312.
L-Glutamyl 5-phosphate => L-Glutamate 5-semialdehyde. L-Glutamate 5-semialdehyde + Orthophosphate + NADP+ <=> L-Glutamyl 5-phosphate + NADPH + H+ (R03313, EC 1.2.1.41). Catalysed by glutamate-5-semialdehyde dehydrogenase: Theam_1612.
